EMBL GEMs Desulfovibrio putealis DSM 16056: Butanoate metabolism
Organism: Desulfovibrio putealis DSM 16056
4 reactions and 4 genes.
The model file names no subsystems; reactions are grouped by the subsystem or pathway that their identifiers have in BiGG, VMH, KEGG or MetaCyc, so a group may be only a fragment of its pathway.

1. R R  butanediol dehydrogenase, EC 1.1.1.4
   NAD+ + R R 2 3 Butanediol <-> H+ + NADH + R Acetoin  (cytosol)
   Genes: WP_027192376.1

2. Butyrate kinase, EC 2.7.2.7
   ATP + Butyrate (n-C4:0) -> ADP + Butanoyl phosphate  (cytosol)
   Genes: WP_051272420.1

3. Phosphate butyryltransferase, EC 2.3.1.19
   Butanoyl-CoA + Phosphate <-> CoA + Butanoyl phosphate  (cytosol)

4. HCO3 equilibration reaction, EC 4.2.1.1
   CO2 + H2O <-> H+ + Bicarbonate  (cytosol)
   Genes: WP_027192494.1 or WP_043645243.1 (can also be spontaneous)

Genes: WP_027192376.1, WP_051272420.1, WP_027192494.1, WP_043645243.1